Aminobenzoate degradation - Desulfolutivibrio sulfoxidireducens
KEGG pathway dsx00627
Organism: Desulfolutivibrio sulfoxidireducens (Prokaryotes > Bacteria > Thermodesulfobacteriota > Desulfolutivibrio)
Derived from the reference map by orthology, which does not show that the pathway is active here.
Class: Metabolism > Xenobiotics biodegradation and metabolism

Reactions
* Benzoyl phosphate => Benzoate. Benzoyl phosphate + H2O <=> Benzoate + Orthophosphate (R01421, EC 3.6.1.7). Catalysed by acylphosphatase: GD604_15260.
* 4-Hydroxyphenylglyoxylate => 4-Hydroxybenzaldehyde. 4-Hydroxyphenylglyoxylate <=> 4-Hydroxybenzaldehyde + CO2 (R02672, EC 4.1.1.7). Catalysed by benzoylformate decarboxylase: GD604_11520.
* alpha-Oxo-benzeneacetic acid => Benzaldehyde. alpha-Oxo-benzeneacetic acid <=> Benzaldehyde + CO2 (R01764, EC 4.1.1.7). Catalysed by benzoylformate decarboxylase: GD604_11520.
* Phenol => 4-Hydroxybenzoate. 4-Hydroxybenzoate <=> Phenol + CO2 (R01238, EC 4.1.1.61). Catalysed by vanillate/4-hydroxybenzoate decarboxylase subunit C: GD604_14340; flavin prenyltransferase: GD604_08075, GD604_08540; vanillate/4-hydroxybenzoate decarboxylase subunit D: GD604_14345.
* Gallate => 1,2,3-Trihydroxybenzene. Gallate <=> 1,2,3-Trihydroxybenzene + CO2 (R03247, EC 4.1.1.59). Catalysed by gallate decarboxylase subunit C: GD604_08525.
